Organism: Chiayiivirga flava. Proteins placed by automatic annotation (unreviewed entries).

Sub-pathway: CoA from (R)-pantothenate
Step 1 of 5: pantothenate kinase (EC 2.7.1.33). Genes: coaX (HNQ52_003272, A0A7W8DAC5)
  (R)-pantothenate + ATP = (R)-4'-phosphopantothenate + ADP + H(+) [RHEA:16373]
Step 3 of 5: phosphopantothenoylcysteine decarboxylase (EC 4.1.1.36); phosphopantothenate--cysteine ligase (CTP) (EC 6.3.2.5). Genes: coaBC (HNQ52_001036, A0A7W8D4Q7)
  N-[(R)-4-phosphopantothenoyl]-L-cysteine + H(+) = (R)-4'-phosphopantetheine + CO2 [RHEA:16793]
  (R)-4'-phosphopantothenate + L-cysteine + CTP = N-[(R)-4-phosphopantothenoyl]-L-cysteine + CMP + diphosphate + H(+) [RHEA:19397]
Step 4 of 5: pantetheine-phosphate adenylyltransferase (EC 2.7.7.3). Genes: coaD (HNQ52_000682, A0A7W8D5M9)
  (R)-4'-phosphopantetheine + ATP + H(+) = 3'-dephospho-CoA + diphosphate [RHEA:19801]
Step 5 of 5: dephospho-CoA kinase (EC 2.7.1.24). Genes: coaE (HNQ52_002515, A0A7W8D8X5)
  3'-dephospho-CoA + ATP = ADP + CoA + H(+) [RHEA:18245]

Pathway: coenzyme A biosynthesis (cofactor biosynthesis) in Chiayiivirga flava.
